UMP biosynthesis via de novo pathway in Xenorhabdus ishibashii

Class: Pyrimidine metabolism. Proteins placed by automatic annotation (unreviewed entries).

Sub-pathway: (S)-dihydroorotate from bicarbonate
Step 1 of 3: carbamoyl-phosphate synthase (glutamine-hydrolyzing) (EC 6.3.5.5); glutaminase (EC 3.5.1.2). Genes: carA (Xish_01004, A0A2D0KEI4)
  hydrogencarbonate + L-glutamine + 2 ATP + H2O = carbamoyl phosphate + L-glutamate + 2 ADP + phosphate + 2 H(+) [RHEA:18633]
  L-glutamine + H2O = L-glutamate + NH4(+) [RHEA:15889]
Step 1 of 3: carbamoyl-phosphate synthase (glutamine-hydrolyzing) (EC 6.3.5.5); carbamoyl-phosphate synthase (ammonia) (EC 6.3.4.16). Genes: carB (Xish_01005, A0A2D0KEI8)
  hydrogencarbonate + L-glutamine + 2 ATP + H2O = carbamoyl phosphate + L-glutamate + 2 ADP + phosphate + 2 H(+) [RHEA:18633]
  hydrogencarbonate + NH4(+) + 2 ATP = carbamoyl phosphate + 2 ADP + phosphate + 2 H(+) [RHEA:18029]
Step 2 of 3: aspartate carbamoyltransferase (EC 2.1.3.2). Genes: pyrB (Xish_01299, A0A2D0KFD0)
  carbamoyl phosphate + L-aspartate = N-carbamoyl-L-aspartate + phosphate + H(+) [RHEA:20013]
Step 3 of 3: dihydroorotase (EC 3.5.2.3). Genes: pyrC (Xish_00243, A0A2D0KCE5)
  (S)-dihydroorotate + H2O = N-carbamoyl-L-aspartate + H(+) [RHEA:24296]

Sub-pathway: orotate from (S)-dihydroorotate (quinone route)
Step 1 of 1: dihydroorotate dehydrogenase (quinone) (EC 1.3.5.2). Genes: pyrD (Xish_00409, A0A2D0KCW8)
  (S)-dihydroorotate + a quinone = orotate + a quinol [RHEA:30187]

Sub-pathway: UMP from orotate
Step 1 of 2: orotate phosphoribosyltransferase (EC 2.4.2.10). Genes: pyrE (Xish_01612, A0A2D0KG43)
  orotidine 5'-phosphate + diphosphate = orotate + 5-phospho-alpha-D-ribose 1-diphosphate [RHEA:10380]
Step 2 of 2: orotidine-5'-phosphate decarboxylase (EC 4.1.1.23). Genes: pyrF (Xish_03429, A0A2D0K9Z9)
  orotidine 5'-phosphate + H(+) = UMP + CO2 [RHEA:11596]
